One subsystem of EMBL GEMs Deinococcus reticulitermitis CGMCC 1 10218, a genome-scale metabolic model of Deinococcus reticulitermitis CGMCC 1 10218: 10 reactions and 9 genes.
The model file names no subsystems; reactions are grouped by the subsystem or pathway that their identifiers have in BiGG, VMH, KEGG or MetaCyc, so a group may be only a fragment of its pathway.

- H2O + 3'-AMP -> Adenosine + Phosphate in the cytosol. 3  nucleotidase  3  AMP (EC 3.1.3.6), encoded by WP_092262650.1.
- H2O + 3'-UMP -> Phosphate + Uridine in the cytosol. 3  nucleotidase  3  UMP (EC 3.1.3.6), encoded by WP_092262650.1.
- H2O + 3'-cmp -> Cytidine + Phosphate in the cytosol. 3  nucleotidase  3  cMP (EC 3.1.3.6), encoded by WP_092262650.1.
- H2O + 3'-GMP -> Guanosine + Phosphate in the cytosol. 3  nucleotidase  guanosine 3  phosphate (EC 3.1.3.6), encoded by WP_092262650.1.
- ATP + Deoxycytidine -> ADP + DCMP + H+ in the cytosol. Deoxycytidine kinase (EC 2.7.1.145, 2.7.1.213, 2.7.1.74), encoded by WP_092265800.1.
- ATP + Deoxyinosine -> ADP + DIMP in the cytosol. Deoxyinosine kinase, encoded by WP_092265799.1.
- DTTP + Nicotinamide adenine dinucleotide -> DTDP + H+ + Nicotinamide adenine dinucleotide phosphate in the cytosol. NAD kinase  dTTP (EC 2.7.1.23), no gene assigned.
- ATP + N2-Formyl-N1-(5-phospho-D-ribosyl)glycinamide + L-Glutamine + H2O -> ADP + 2-(Formamido)-N1-(5-phospho-D-ribosyl)acetamidine + L-Glutamate + 2 H+ + Phosphate in the cytosol. Phosphoribosylformylglycinamidine synthase (EC 6.3.5.3), encoded by WP_092265219.1 and WP_092265220.1 and WP_092265221.1.
- ATP + 2-(Formamido)-N1-(5-phospho-D-ribosyl)acetamidine -> ADP + 5-amino-1-(5-phospho-D-ribosyl)imidazole + H+ + Phosphate in the cytosol. Phosphoribosylaminoimidazole synthetase (EC 6.3.3.1), encoded by WP_092262944.1.
- 2 H2O + O2 + Urate -> Allantoin + CO2 + Hydrogen peroxide in the cytosol. Uricase (EC 1.7.3.3), encoded by WP_092264805.1 or WP_092265072.1.

Subsystem: Nucleotides and nucleic acids